mRNA surveillance pathway - Anastrepha obliqua (West Indian fruit fly)
KEGG pathway aoq03015
Organism: Anastrepha obliqua (West Indian fruit fly) (Eukaryotes > Animals > Insects > Diptera)
The steps and any description are KEGG's general ones. This genome's genes are matched to them by orthology.
Only part of this genome's gene assignments is listed here.
Class: Genetic Information Processing > Translation

Interactions and regulation (reference wiring, genes placed by orthology)
  Key: -> activation, -| inhibition, => induced expression, =| repressed expression, --- binding, -+- dissociation, ..> indirect effect, -/- lost interaction, ... state change.
  Cbp80 --- Cbp20; Upf1
  Cpsf5 --- Cpsf6
  the complex of Fip1 + Cpsf73 + CPSF2 + CPSF1 + Clp --- the complex of Wdr33 + Wdr82 + Ssu72
  sbr --- Nxt1
  Sym --- the complex of CstF50 + CstF64 + su(f)
  msi/129248534 [MSI] --- pAbp
  eRF1 --- the complex of Upf1 + Upf2 + Upf3
  the complex of Upf1 + Upf2 + Upf3 --- eRF3
  eRF3 --- pAbp
  nonC --- mts group (mts, tws, Pp2A-29B, 129235909 [PPP2R3], 129239576 [PPP2R3])
  nonC -> Upf1 (phosphorylation, binding/association)
  mts group --- Smg5; Smg6
  Smg5 --- Upf1
  Smg6 --- Upf1
  HBS1 --- pelo

Genes
  Rnmt (129237568): mRNA (guanine-N7-)-methyltransferase [K00565; EC 2.1.1.56]
  eRF1 (129240422): peptide chain release factor subunit 1 [K03265]
  eRF3 (129247189): peptide chain release factor subunit 3 [K03267]
  Pp2A-29B (129247545): serine/threonine-protein phosphatase 2A regulatory subunit A [K03456]
  tws (129236469): serine/threonine-protein phosphatase 2A regulatory subunit B [K04354]
  mts (129249340): serine/threonine-protein phosphatase 2A catalytic subunit [K04382; EC 3.1.3.16]
  Sym (129235482): symplekin [K06100]
  pelo (129240872): protein pelota [K06965]
  nonC (129239600): serine/threonine-protein kinase SMG1 [K08873; EC 2.7.11.1]
  Smg6 (129240416): protein SMG6 [K11124; EC 3.1.-.-]
  Smg5 (129249467): protein SMG5 [K11125]
  129235909: serine/threonine-protein phosphatase 2A regulatory subunit B'' subunit gamma-like isoform X1 [K11583]
  129239576: uncharacterized protein LOC129239576 [K11583]
  Hel25E (129248052): ATP-dependent RNA helicase UAP56/SUB2 [K12812; EC 5.6.2.7]
  Acn (129247641): apoptotic chromatin condensation inducer in the nucleus [K12875]
  tsu (129244560): RNA-binding protein 8A [K12876]
  mago (129244864): protein mago nashi [K12877]
  Ref1 (129253049): THO complex subunit 4 [K12881]
  Cbp80 (129237584): nuclear cap-binding protein subunit 1 [K12882]
  Cbp20 (129240195): nuclear cap-binding protein subunit 2 [K12883]
  129236206: ATP-dependent RNA helicase [K13025; EC 5.6.2.7]
  caz (129238965): RNA-binding protein FUS [K13098]
  Pnn (129247346): pinin [K13114]
  pAbp (129244655): polyadenylate-binding protein [K13126]
  mRNA-cap (129237305): mRNA-capping enzyme [K13917; EC 2.7.7.50, 3.6.1.74]
  sbr (129239638): nuclear RNA export factor [K14284]
  Nxt1 (129245336): NTF2-related export protein 1/2 [K14285]
  Pym (129242666): partner of Y14 and mago [K14294]
  Bin1 (129253025): histone deacetylase complex subunit SAP18 [K14324]
  RnpS1 (129249658): RNA-binding protein with serine-rich domain 1 [K14325]
  Upf1 (129237206): regulator of nonsense transcripts 1 [K14326; EC 5.6.2.5, 5.6.2.3]
  Upf2 (129237309): regulator of nonsense transcripts 2 [K14327]
  Upf3 (129245845): regulator of nonsense transcripts 3 [K14328]
  129244101: poly(A) polymerase type 3-like [K14376; EC 2.7.7.19]
  Pabp2 (129243846): polyadenylate-binding protein 2 [K14396]
  Cpsf5 (129242481): cleavage and polyadenylation specificity factor subunit 5 [K14397]
  Cpsf6 (129241996): cleavage and polyadenylation specificity factor subunit 6/7 [K14398]
  cbc (129241948): polyribonucleotide 5'-hydroxyl-kinase [K14399; EC 2.7.1.78]
  CPSF1 (129244447): cleavage and polyadenylation specificity factor subunit 1 [K14401]
  CPSF2 (129249383): cleavage and polyadenylation specificity factor subunit 2 [K14402]
  Cpsf73 (129238545): cleavage and polyadenylation specificity factor subunit 3 [K14403; EC 3.1.27.-]
  Clp (129245157): cleavage and polyadenylation specificity factor subunit 4 [K14404]
  Fip1 (129250188): pre-mRNA 3'-end-processing factor FIP1 [K14405]
  CstF50 (129235661): cleavage stimulation factor subunit 1 [K14406]
  CstF64 (129238631): cleavage stimulation factor subunit 2 [K14407]
  su(f) (129238833): cleavage stimulation factor subunit 3 [K14408]
  msi (129239487): poly(U)-binding-splicing factor PUF60 isoform X1 [K14411]
  129248534: ribonucleoprotein RB97D-like isoform X1 [K14411]
  HBS1 (129241724): elongation factor 1 alpha-like protein [K14416]
  Wdr82 (129247542): COMPASS component SWD2 [K14962]
  Wdr33 (129245515): polyadenylation factor subunit 2 [K15542]
  Ssu72 (129236910): RNA polymerase II subunit A C-terminal domain phosphatase SSU72 [K15544; EC 3.1.3.16]
  Dbp80 (129237945): ATP-dependent RNA helicase DDX19/DBP5 [K18655; EC 5.6.2.7]
  Gle1 (129244004): nucleoporin GLE1 [K18723]
  TBPH (129244949): TAR DNA-binding protein 43 [K23600]
